Transport reactions in Seriola lalandi dorsalis (part 7 of 19)
Subsystem of 1841481 (GEMsforTrophicLevels), a genome-scale metabolic model of Seriola lalandi dorsalis. It holds 3915 reactions and 743 genes.

reaction | equation | compartment | EC | gene rule | PMID
Glutamate Intake by System Asct-1 Transporter | glutamate [extracellular] + Na+ [extracellular] + proline [cytosol] => glutamate [cytosol] + Na+ [cytosol] + proline [extracellular] | several | - | slc1a4 | 14502423, 11824937
HMR_8888 | glutamate [cytosol] <=> glutamate [endoplasmic reticulum] | several | - | - | -
Orotate-Glutamate Antiport | glutamate [cytosol] + orotate [extracellular] <=> glutamate [extracellular] + orotate [cytosol] | several | 3.1.1.31 | ENSSLDG00000003213 or LOC111664037 or LOC111664023 or LOC147818436 or LOC111645454 | -
Glutamate Transport by B0At3 | chloride [extracellular] + glutamate [extracellular] + Na+ [extracellular] => chloride [cytosol] + glutamate [cytosol] + Na+ [cytosol] | several | - | (slc6a18 or LOC111668803) and cltrn | -
HMR_4875 | orotate [cytosol] <=> orotate [extracellular] | several | - | - | 7419607
Orotate Transporter | H+ [extracellular] + orotate [extracellular] => H+ [cytosol] + orotate [cytosol] | several | - | - | 21749716
Transport of L-Proline by the Apical Imino Amino Acid Transporters | chloride [extracellular] + 2 Na+ [extracellular] + proline [extracellular] => chloride [cytosol] + 2 Na+ [cytosol] + proline [cytosol] | several | - | slc6a20 and cltrn | 19657969, 15632147, 18195088, 18400692
HMR_5794 | Na+ [extracellular] + threonine [extracellular] + valine [cytosol] => Na+ [cytosol] + threonine [cytosol] + valine [extracellular] | several | - | slc7a6 | 14770309, 14770310
HMR_5779 | Na+ [extracellular] + threonine [cytosol] + valine [extracellular] => Na+ [cytosol] + threonine [extracellular] + valine [cytosol] | several | - | slc7a6 | 14770309, 14770310
HMR_5089 | valine [cytosol] <=> valine [extracellular] | several | - | ((slc7a8b or slc7a8a) and (LOC111649012 or slc3a2a)) or slc43a1a or slc7a7 or LOC111672112 or LOC111653145 or ENSSLDG00000010038 or slc7a5 or slc7a1a or slc43a2b or slc43a1b or slc7a2 or slc36a1 or LOC111671280 | 12930836, 16288981, 911815, 10049700, 10574970, 11389679, 11557028, 11564694, 12824232, 14574404
HMR_5314 | Na+ [extracellular] + valine [extracellular] => Na+ [cytosol] + valine [cytosol] | several | - | LOC111673348 or LOC111673330 or ENSSLDG00000008049 or slc6a15 | 12930836, 17322374
HMR_5529 | tryptophan [cytosol] + valine [extracellular] <=> tryptophan [extracellular] + valine [cytosol] | several | - | LOC111659723 or ENSSLDG00000002888 or ENSSLDG00000008352 or slc7a5 or LOC111665601 | 14770309, 14770310
HMR_5080 | tryptophan [cytosol] <=> tryptophan [extracellular] | several | - | ((slc7a8b or slc7a8a) and (LOC111649012 or slc3a2a)) or slc43a1a or slc7a7 or LOC111672112 or LOC111653145 or ENSSLDG00000010038 or slc7a5 or slc7a1a or slc43a2b or slc43a1b or slc16a10 or slc7a2 or slc36a1 or LOC111671280 | 12930836, 16288981, 911815, 10049700, 10574970, 11389679, 11557028, 11564694, 12824232, 14574404
HMR_5317 | Na+ [extracellular] + tryptophan [extracellular] => Na+ [cytosol] + tryptophan [cytosol] | several | - | LOC111673348 or LOC111673330 or ENSSLDG00000008049 | -
HMR_5524 | tryptophan [cytosol] + tyrosine [extracellular] <=> tryptophan [extracellular] + tyrosine [cytosol] | several | - | slc7a5 | 14770309, 14770310
HMR_5668 | Na+ [extracellular] + tryptophan [extracellular] + tyrosine [cytosol] => Na+ [cytosol] + tryptophan [cytosol] + tyrosine [extracellular] | several | - | slc7a6 or slc7a5 | 14770309, 14770310
HMR_5697 | Na+ [extracellular] + tryptophan [cytosol] + tyrosine [extracellular] => Na+ [cytosol] + tryptophan [extracellular] + tyrosine [cytosol] | several | - | slc7a6 | 14770309, 14770310
HMR_5673 | Na+ [extracellular] + tryptophan [extracellular] + valine [cytosol] => Na+ [cytosol] + tryptophan [cytosol] + valine [extracellular] | several | - | slc7a6 or slc7a5 | 14770309, 14770310
HMR_5772 | Na+ [extracellular] + tryptophan [cytosol] + valine [extracellular] => Na+ [cytosol] + tryptophan [extracellular] + valine [cytosol] | several | - | slc7a6 | 14770309, 14770310
Transport of 3-Hydroxy-L-Kynurenine | tryptophan [cytosol] + 3-hydroxy-L-kynurenine [extracellular] <=> 3-hydroxy-L-kynurenine [cytosol] + tryptophan [extracellular] | several | - | slc7a5 | -
Tyrptophan Transport by B0At3 | chloride [extracellular] + Na+ [extracellular] + tryptophan [extracellular] => chloride [cytosol] + Na+ [cytosol] + tryptophan [cytosol] | several | - | (slc6a18 or LOC111668803) and cltrn | -
HMR_5546 | tyrosine [cytosol] + valine [extracellular] <=> tyrosine [extracellular] + valine [cytosol] | several | - | slc7a5 | 14770309, 14770310
HMR_5074 | tyrosine [cytosol] <=> tyrosine [extracellular] | several | - | ((slc7a8b or slc7a8a) and (LOC111649012 or slc3a2a)) or slc43a1a or slc7a7 or LOC111672112 or LOC111653145 or ENSSLDG00000010038 or slc7a5 or slc7a1a or slc43a2b or slc43a1b or slc16a10 or slc7a2 or slc36a1 or LOC111671280 | 12930836, 16288981, 911815, 10049700, 10574970, 11389679, 11557028, 11564694, 12824232, 14574404
HMR_5318 | Na+ [extracellular] + tyrosine [extracellular] => Na+ [cytosol] + tyrosine [cytosol] | several | - | LOC111673348 or LOC111673330 or ENSSLDG00000008049 | -
HMR_5774 | Na+ [extracellular] + tyrosine [cytosol] + valine [extracellular] => Na+ [cytosol] + tyrosine [extracellular] + valine [cytosol] | several | - | slc7a6 | 14770309, 14770310
HMR_5703 | Na+ [extracellular] + tyrosine [extracellular] + valine [cytosol] => Na+ [cytosol] + tyrosine [cytosol] + valine [extracellular] | several | - | slc7a6 | 14770309, 14770310
HMR_5099 | tyrosine [cytosol] + H+ [inner mitochondria] => H+ [mitochondria] + tyrosine [mitochondria] | several | - | - | 12930836, 16288981, 911815, 10049700, 10574970, 11389679, 11557028, 11564694, 12824232, 14574404
Vesicular Transport | tyrosine [cytosol] => tyrosine [mitochondria] | several | - | - | 10049700, 10574970, 11389679, 11557028, 11564694, 12824232, 12930836, 14574404, 16288981, 911815
HMR_9598 | chloride [extracellular] + 2 Na+ [extracellular] + valine [extracellular] => chloride [cytosol] + 2 Na+ [cytosol] + valine [cytosol] | several | - | slc6a9 | -
HMR_5951 | ornithine [extracellular] + valine [cytosol] => ornithine [cytosol] + valine [extracellular] | several | - | slc7a9 and slc7a6 and slc3a1 | 14770309, 14770310
Valine Transport by B0At3 | chloride [extracellular] + Na+ [extracellular] + valine [extracellular] => chloride [cytosol] + Na+ [cytosol] + valine [cytosol] | several | - | (slc6a18 or LOC111668803) and cltrn | -
HMR_5118 | valine [cytosol] + H+ [inner mitochondria] => H+ [mitochondria] + valine [mitochondria] | several | - | - | -
Valine Reversible Mitochondrial Transport | valine [cytosol] <=> valine [mitochondria] | several | - | - | 11004451
Tyrosine Transport by B0At3 | chloride [extracellular] + Na+ [extracellular] + tyrosine [extracellular] => chloride [cytosol] + Na+ [cytosol] + tyrosine [cytosol] | several | - | (slc6a18 or LOC111668803) and cltrn | -
HMR_5952 | ornithine [extracellular] + threonine [cytosol] => ornithine [cytosol] + threonine [extracellular] | several | - | slc7a9 and slc7a6 and slc3a1 | 14770309, 14770310
HMR_5117 | threonine [cytosol] => threonine [mitochondria] | several | - | - | 911815, 12930836, 16288981
HMR_9597 | chloride [extracellular] + methionine [extracellular] + 2 Na+ [extracellular] => chloride [cytosol] + methionine [cytosol] + 2 Na+ [cytosol] | several | - | slc6a9 | -
Transport of Methionine by Y+Lat1 Or Y+Lat2 with Symporter of H | arginine [cytosol] + H+ [extracellular] + methionine [extracellular] => arginine [extracellular] + H+ [cytosol] + methionine [cytosol] | several | - | ((LOC111649012 or slc3a2a) and slc7a6) or ((LOC111649012 or slc3a2a) and slc7a7) | 11546643, 18195088
Methionine Transport by B0At3 | chloride [extracellular] + methionine [extracellular] + Na+ [extracellular] => chloride [cytosol] + methionine [cytosol] + Na+ [cytosol] | several | - | (slc6a18 or LOC111668803) and cltrn | -
Transport of Phenylalanine by Y+Lat1 Or Y+Lat2 with Symport of H | arginine [cytosol] + H+ [extracellular] + phenylalanine [extracellular] => arginine [extracellular] + H+ [cytosol] + phenylalanine [cytosol] | several | - | ((LOC111649012 or slc3a2a) and slc7a6) or ((LOC111649012 or slc3a2a) and slc7a7) | 11546643, 18195088
HMR_5115 | phenylalanine [cytosol] + H+ [inner mitochondria] => H+ [mitochondria] + phenylalanine [mitochondria] | several | - | - | -
HMR_5116 | phenylalanine [mitochondria] + H+ [inner mitochondria] => H+ [mitochondria] + phenylalanine [cytosol] | several | - | - | -
Transport of Methyl-Histidine by System L Transport (Lat2) | phenylalanine [cytosol] + 3-Methylhistidine [extracellular] <=> phenylalanine [extracellular] + 3-Methylhistidine [cytosol] | several | 3.1.1.4 | - | 2506342
Transport of Methyl-Histidine by System N Transport | Na+ [cytosol] + 3-Methylhistidine [cytosol] <=> Na+ [extracellular] + 3-Methylhistidine [extracellular] | several | 3.1.1.4 | - | 2506342
Transport of Methyl-Histidine by System L Transport (Lat1) | leucine [cytosol] + 3-Methylhistidine [extracellular] <=> leucine [extracellular] + 3-Methylhistidine [cytosol] | several | 3.1.1.4 | - | 2506342
Leucine Transport by B0At3 | chloride [extracellular] + leucine [extracellular] + Na+ [extracellular] => chloride [cytosol] + leucine [cytosol] + Na+ [cytosol] | several | - | (slc6a18 or LOC111668803) and cltrn | -
Hydrolysis of Leucylleucine | H2O + Leucylleucine <=> 2 leucine | cytosol | 3.4.13 | lap3 | 1908238, 1931152
Transport of 3-O-Methyldopa | leucine [cytosol] + 3-O-methyldopa [extracellular] <=> 3-O-methyldopa [cytosol] + leucine [extracellular] | several | - | - | 2095572
Transport of 3-Methoxy-Tyrosine into Mitochondrial | 3-O-methyldopa [cytosol] => 3-O-methyldopa [mitochondria] | several | - | - | -
Phenylalanine Transport by B0At3 | chloride [extracellular] + Na+ [extracellular] + phenylalanine [extracellular] => chloride [cytosol] + Na+ [cytosol] + phenylalanine [cytosol] | several | - | (slc6a18 or LOC111668803) and cltrn | -
HMR_6321 | H+ [cytosol] + lysine [mitochondria] => H+ [mitochondria] + lysine [cytosol] | several | - | LOC111667245 or slc25a15b or slc25a15a | 14598172, 8132483
HMR_8917 | lysine [extracellular] + Na+ [extracellular] => lysine [cytosol] + Na+ [cytosol] | several | - | LOC111671458 or slc22a4 or LOC111672902 or oatx | -
HMR_9596 | chloride [extracellular] + lysine [extracellular] + 2 Na+ [extracellular] => chloride [cytosol] + lysine [cytosol] + 2 Na+ [cytosol] | several | - | slc6a9 | -
HMR_6384 | H+ [cytosol] + histidine [extracellular] + Na+ [extracellular] => H+ [extracellular] + histidine [cytosol] + Na+ [cytosol] | several | - | slc38a2 or slc38a5a | 12845534
HMR 9593 | chloride [extracellular] + histidine [extracellular] + 2 Na+ [extracellular] => chloride [cytosol] + histidine [cytosol] + 2 Na+ [cytosol] | several | - | slc6a9 | -
HMR_6379 | homoserine [extracellular] + Na+ [extracellular] => homoserine [cytosol] + Na+ [cytosol] | several | - | LOC111672112 or LOC111653145 or slc7a1a or slc7a2 | 12845534, 10823827, 11452978, 15632147
Transport of L-Homoserine, Mitochondrial | homoserine [mitochondria] <=> homoserine [cytosol] | several | - | - | -
HMR_6383 | H+ [cytosol] + homoserine [extracellular] + Na+ [extracellular] => H+ [extracellular] + homoserine [cytosol] + Na+ [cytosol] | several | - | LOC111672112 or LOC111653145 or slc7a1a or slc7a2 | 12845534
HMR_4982 | sarcosine [cytosol] <=> sarcosine [extracellular] | several | - | - | 11004451, 4684694, 5096515, 7388024
HMR_8731 | sarcosine [cytosol] <=> sarcosine [mitochondria] | several | - | - | -
HMR_3850 | sarcosine [cytosol] <=> sarcosine [peroxisome] | several | - | - | -
HMR_9616 | chloride [extracellular] + glycine [extracellular] + Na+ [extracellular] => chloride [cytosol] + glycine [cytosol] + Na+ [cytosol] | several | - | slc6a5 or slc6a9 | -
Glutamine Transport by B0At3 | chloride [extracellular] + glutamine [extracellular] + Na+ [extracellular] => chloride [cytosol] + glutamine [cytosol] + Na+ [cytosol] | several | - | (slc6a18 or LOC111668803) and cltrn | -
Diffusion of Putriscine into the Endothelial Cells | putrescine [extracellular] <=> putrescine [cytosol] | several | - | - | 9505881, 11564949
HMR_4959 | putrescine [cytosol] <=> putrescine [mitochondria] | several | - | - | 1526979
Transport of Hydroxy-Proline | alanine [extracellular] + Na+ [extracellular] + trans-4-hydroxy-L-proline [cytosol] => alanine [cytosol] + Na+ [cytosol] + trans-4-hydroxy-L-proline [extracellular] | several | - | slc1a4 | 14502423, 17475673
Transport of L-Oh-Proline by the Apical Imino Amino Acid Transporters in Kidney And Intestine | chloride [extracellular] + 2 Na+ [extracellular] + trans-4-hydroxy-L-proline [extracellular] => chloride [cytosol] + 2 Na+ [cytosol] + trans-4-hydroxy-L-proline [cytosol] | several | - | slc6a20 and cltrn | 19657969, 15632147, 18195088, 18400692, 19184091
Transport of Trans-4-Hydroxy-L-Proline | trans-4-hydroxy-L-proline [extracellular] <=> trans-4-hydroxy-L-proline [mitochondria] | several | - | - | -
Alanine Transport by B0At3 | alanine [extracellular] + chloride [extracellular] + Na+ [extracellular] => alanine [cytosol] + chloride [cytosol] + Na+ [cytosol] | several | - | (slc6a18 or LOC111668803) and cltrn | -
HMR_9601 | beta-alanine [extracellular] + chloride [extracellular] + 2 Na+ [extracellular] => beta-alanine [cytosol] + chloride [cytosol] + 2 Na+ [cytosol] | several | - | LOC111645415 or LOC111667154 or slc6a9 | -
HMR_7736 | ATP [cytosol] + 3 beta-alanine [cytosol] + H2O [cytosol] => ADP [cytosol] + 3 beta-alanine [extracellular] + H+ [cytosol] + Pi [cytosol] | several | - | slc32a1 or LOC111670603 | -
HMR_4952 | beta-alanine [extracellular] => beta-alanine [cytosol] | several | - | - | 10721894, 11787643, 12269802, 12504794, 16955229, 17401668, 18599538, 3132542, 487087, 551321, 6418146, 7731061, 8010975, 8382624, 8654117, 8899554, 911815, 917262
HMR_4953 | beta-alanine [cytosol] <=> beta-alanine [mitochondria] | several | - | - | 10721894, 11787643, 12269802, 12504794, 16955229, 17401668, 18599538, 3132542, 487087, 551321, 6418146, 7731061, 8010975, 8382624, 8654117, 8899554, 911815, 917262
B-Alanine Secretion via Secretory Vesicle (ATP Driven) | ATP [cytosol] + beta-alanine [cytosol] + H2O [cytosol] => ADP [cytosol] + beta-alanine [extracellular] + H+ [cytosol] + Pi [cytosol] | several | 2.3.1.65 | slc32a1 or LOC111670603 | 12750892, 15383652
HMR 9602 | beta-alanine [extracellular] + 2 chloride [extracellular] + 3 Na+ [extracellular] => beta-alanine [cytosol] + 2 chloride [cytosol] + 3 Na+ [cytosol] | several | - | LOC111671926 | -
Transport of Beta Alanine by Pat1 in Renal And Intestinal Cells | beta-alanine [extracellular] + H+ [extracellular] => beta-alanine [cytosol] + H+ [cytosol] | several | - | slc36a1 | 17123464, 18400692, 15345686, 18195088
HMR 9603 | betaine [extracellular] + 2 chloride [extracellular] + 3 Na+ [extracellular] => betaine [cytosol] + 2 chloride [cytosol] + 3 Na+ [cytosol] | several | - | LOC111671926 | -
HMR 9613 | 4-aminobutyrate [extracellular] + chloride [extracellular] + 2 Na+ [extracellular] => 4-aminobutyrate [cytosol] + chloride [cytosol] + 2 Na+ [cytosol] | several | - | slc6a13 or slc6a11b or slc6a1b or LOC111651998 or LOC111672209 | -
HMR 9620 | chloride [extracellular] + choline [extracellular] + Na+ [extracellular] => chloride [cytosol] + choline [cytosol] + Na+ [cytosol] | several | - | slc5a7a or LOC111662729 | -
HMR_4954 | choline [cytosol] <=> choline [extracellular] | several | - | slc44a4 or slc44a1a or LOC111671458 or ENSSLDG00000006465 or slc22a2 or LOC147817752 or slc44a2 or ENSSLDG00000008730 or slc22a4 or LOC111648350 or LOC111672902 or slc44a5b or LOC111662460 or LOC111662573 or oatx | 16636297, 18632827, 8707261
HMR_7734 | choline [extracellular] + Na+ [extracellular] => choline [cytosol] + Na+ [cytosol] | several | - | slc5a7a or LOC111662729 | -
HMR_8657 | choline [cytosol] <=> choline [mitochondria] | several | - | - | -
HMR_8361 | choline [cytosol] <=> choline [nucleus] | several | - | - | -
HMR_8524 | choline [cytosol] <=> choline [Golgi apparatus] | several | - | - | -
HMR_8526 | choline [cytosol] <=> choline [endoplasmic reticulum] | several | - | - | -
Chloride Transport via Hydroxide Antiport (2:1) | 2 chloride [extracellular] + H2O [cytosol] => 2 chloride [cytosol] + H2O [extracellular] | several | 2.7.3.2 | slc26a6.2 or ENSSLDG00000020914 or slc26a6l1 or LOC111668901 | 12759755
Neurotransmitter:Sodium Symporter (Nss) Tcdb:2.A.22.3.3 | chloride [extracellular] + Na+ [extracellular] + taurine [extracellular] => chloride [cytosol] + Na+ [cytosol] + taurine [cytosol] | several | 2.3.1.86 | LOC111645415 or LOC111667154 | 12719981
HMR_4986 | taurine [cytosol] <=> taurine [peroxisome] | several | - | LOC111645415 or LOC111667154 | -
HMR_5452 | Na+ [cytosol] + taurine [cytosol] <=> Na+ [peroxisome] + taurine [peroxisome] | several | - | LOC111645415 or LOC111667154 | -
Secretion of Taurine | taurine [cytosol] => taurine [extracellular] | several | - | - | 14992263
HMR_5451 | 2 Na+ [extracellular] + taurine [extracellular] => 2 Na+ [cytosol] + taurine [cytosol] | several | - | LOC111645415 or LOC111667154 | -
Transport of Taurine by Pat1 | H+ [extracellular] + taurine [extracellular] => H+ [cytosol] + taurine [cytosol] | several | - | slc36a1 | 19074966, 18195088, 18400692, 15345686, 17123464
Transport of Guanidinoacetic Acid | chloride [extracellular] + 2 Na+ [extracellular] + guanidinoacetate [extracellular] => chloride [cytosol] + guanidinoacetate [cytosol] + 2 Na+ [cytosol] | several | - | - | -
Transport of Guanidinoacetic Acid | guanidinoacetate [extracellular] <=> guanidinoacetate [cytosol] | several | - | - | -
Transport of L-Cysteate, Diffusion | L-cysteate [cytosol] => L-cysteate [mitochondria] | several | - | - | -
Indoxyl Sulfate Transport into the Kidney via Oat1 (Slc22A6) | AKG [cytosol] + Indoxyl Sulfate [extracellular] => AKG [extracellular] + Indoxyl Sulfate [cytosol] | several | - | LOC111671458 or slc22a4 or LOC111672902 or oatx | 21476605, 21343587, 21303967
Transport of 2-Hydroxy-Glutarate, Extracellular, Antiport | AKG [extracellular] + 2-Hydroxy-Glutarate [cytosol] <=> AKG [cytosol] + 2-Hydroxy-Glutarate [extracellular] | several | - | slc22a6l | -
Transport of Glutarate, Extracellular, Antiport | AKG [extracellular] + Glutarate [cytosol] <=> AKG [cytosol] + Glutarate [extracellular] | several | - | slc22a6l | -
Transport by Oat1/Oat3 into Extracellular Space | AKG [cytosol] + 5-hydroxytryptophol [extracellular] <=> 5-hydroxytryptophol [cytosol] + AKG [extracellular] | several | - | LOC111671458 or slc22a4 or LOC111672902 or slc22a6l or oatx | 14737013
HMR_4977 | acetoacetate [cytosol] + H+ [cytosol] => acetoacetate [mitochondria] + H+ [mitochondria] | several | - | LOC111644188 or slc16a1a | 12739169, 18305372
Acetoacetate Intracellular Transport Unknown Mechanism | acetoacetate [cytosol] <=> acetoacetate [peroxisome] | several | 2.3.1.16 | - | -
HMR_5016 | (R)-3-hydroxybutanoate [cytosol] + H+ [cytosol] => (R)-3-hydroxybutanoate [mitochondria] + H+ [mitochondria] | several | - | LOC111644188 or slc16a1a | 12739169, 18305372
HMR_5015 | (R)-3-hydroxybutanoate [mitochondria] + H+ [inner mitochondria] => (R)-3-hydroxybutanoate [cytosol] + H+ [mitochondria] | several | - | - | -
HMR_8075 | 2-hydroxybutyrate [extracellular] + H+ [extracellular] => 2-hydroxybutyrate [cytosol] + H+ [cytosol] | several | - | LOC111644188 or slc16a1a or slc16a3a or LOC111667277 or slc16a3b | -
HMR_4738 | 2-aminoadipate 6-semialdehyde [cytosol] + L-2-aminoadipate [mitochondria] <=> 2-aminoadipate 6-semialdehyde [mitochondria] + L-2-aminoadipate [cytosol] | several | - | - | -
Transport of L-2-Aminoadipate | L-2-aminoadipate [extracellular] <=> L-2-aminoadipate [cytosol] | several | - | - | -
HMR_5442 | ATP [cytosol] + GSH [cytosol] + H2O [cytosol] => ADP [cytosol] + GSH [extracellular] + H+ [cytosol] + Pi [cytosol] | several | - | abcc5 | -
HMR_9014 | GSH [cytosol] => GSH [peroxisome] | several | - | - | -
HMR_1035 | GSH [cytosol] <=> GSH [endoplasmic reticulum] | several | - | - | -
Utilized Transport | GSH [cytosol] => GSH [extracellular] | several | 1.8.1.9 | - | 15845416
HMR_6243 | serotonin [cytosol] <=> serotonin [extracellular] | several | - | LOC111671458 or ENSSLDG00000006465 or slc22a2 or LOC147817752 or slc22a4 or LOC111672902 or slc29a4a or oatx | 12883891
HMR_6244 | 2 K+ [cytosol] + 2 Na+ [extracellular] + serotonin [extracellular] => 2 K+ [extracellular] + 2 Na+ [cytosol] + serotonin [cytosol] | several | - | slc6a4a | -
Serotonin Transport by Ent4 | H+ [extracellular] + serotonin [extracellular] <=> H+ [cytosol] + serotonin [cytosol] | several | - | slc29a4a | -
HMR 9612 | Na+ [extracellular] + serotonin [extracellular] => Na+ [cytosol] + serotonin [cytosol] | several | - | - | -
HMR_6241 | noradrenaline [cytosol] <=> noradrenaline [extracellular] | several | - | LOC111671458 or ENSSLDG00000006465 or slc22a2 or LOC147817752 or slc22a4 or LOC111672902 or slc29a4a or oatx | 12883891
HMR_6242 | 2 Na+ [extracellular] + noradrenaline [extracellular] => 2 Na+ [cytosol] + noradrenaline [cytosol] | several | - | slc6a2 or slc6a3 | -
HMR_7637 | 2 ATP [cytosol] + 2 H2O [cytosol] + 3 noradrenaline [cytosol] => 2 ADP [cytosol] + 2 H+ [cytosol] + 3 noradrenaline [extracellular] + 2 Pi [cytosol] | several | - | LOC111646053 or slc18a2 | -
HMR 9615 | Na+ [extracellular] + noradrenaline [extracellular] => Na+ [cytosol] + noradrenaline [cytosol] | several | - | slc6a2 or slc6a3 | -
Secretion of Noradrenaline  via Secretory Vesicle (ATP Driven) | ATP [cytosol] + H2O [cytosol] + noradrenaline [cytosol] => ADP [cytosol] + H+ [cytosol] + noradrenaline [extracellular] + Pi [cytosol] | several | 2.7.7.18 | LOC111646053 or slc18a2 | 12827358, 15383652
HMR_1861 | 2 ATP [peroxisome] + 2 H2O [peroxisome] + taurochenodeoxycholate [peroxisome] => 2 ADP [peroxisome] + 2 H+ [peroxisome] + 2 Pi [peroxisome] + taurochenodeoxycholate [extracellular] | several | - | - | 15297262, 17416343
Bile Acid Intracellular Transport | taurochenodeoxycholate [extracellular] <=> taurochenodeoxycholate [cytosol] | several | 4.2.1.17 | - | -
Bile Acid Intracellular Transport | taurochenodeoxycholate [peroxisome] <=> taurochenodeoxycholate [cytosol] | several | - | - | -
HMR_4271 | NADH [mitochondria] + NADP+ [mitochondria] + H+ [inner mitochondria] => H+ [mitochondria] + NAD+ [mitochondria] + NADPH [mitochondria] | several | 1.6.1.1, 1.6.1.2 | nnt | 10216162, 12223207
HMR_9585 | H+ [cytosol] + quinidine [extracellular] => H+ [extracellular] + quinidine [cytosol] | several | - | slc67a1 | -
HMR_9586 | Mg2+ [extracellular] => Mg2+ [cytosol] | several | - | slc41a2a or slc41a2b or slc41a1 | -
HMR_9587 | Cu2+ [extracellular] => Cu2+ [cytosol] | several | - | slc31a1 | -
HMR_0004 | 1-acylglycerol-chylomicron pool [extracellular] => 1-acylglycerol-chylomicron pool [cytosol] | several | - | - | -
HMR 0015 | NEFA blood pool in => 0.0048 (10Z)-heptadecenoic acid + 0.0016 (11Z,14Z)-eicosadienoic acid + 0.0016 (11Z,14Z,17Z)-eicosatrienoic acid + 0.0001 (13Z)-eicosenoic acid + 0.0001 (13Z)-octadecenoic acid + 0.0001 (13Z,16Z)-docosadienoic acid + 0.0001 (4Z,7Z,10Z,13Z,16Z)-DPA + 0.0001 (6Z,9Z)-octadecadienoic acid + 0.0001 (6Z,9Z,12Z,15Z,18Z)-TPA + 0.0001 (6Z,9Z,12Z,15Z,18Z,21Z)-THA + 0.0001 (7Z)-octadecenoic acid + 0.0001 (7Z)-tetradecenoic acid + 0.0001 (9E)-tetradecenoic acid + 0.0001 (9Z,12Z,15Z,18Z)-TTA + 0.0001 (9Z,12Z,15Z,18Z,21Z)-TPA + 0.0001 10,13,16,19-docosatetraenoic acid + 0.0001 10,13,16-docosatriynoic acid + 0.0001 12,15,18,21-tetracosatetraenoic acid + 0.0001 13,16,19-docosatrienoic acid + 0.0001 7-palmitoleic acid + 0.0001 8,11-eicosadienoic acid + 0.0001 9-eicosenoic acid + 0.0001 9-heptadecylenic acid + 0.0017 adrenic acid + 0.0137 arachidonate + 0.0007 behenic acid + 0.0005 cerotic acid + 0.0001 cis-cetoleic acid + 0.0002 cis-erucic acid + 0.0001 cis-gondoic acid + 0.0001 cis-vaccenic acid + 0.0046 DHA + 0.0025 dihomo-gamma-linolenate + 0.0019 DPA + 0.0011 eicosanoate + 0.0001 elaidate + 0.002 EPA + 0.0048 gamma-linolenate + 0.0001 henicosanoic acid + 0.0034 lauric acid + 0.0012 lignocerate + 0.071 linoleate + 0.0005 linolenate + 0.0056 margaric acid + 0.0005 mead acid + 0.0283 myristic acid + 0.0003 nervonic acid + 0.0001 nonadecylic acid + 0.3746 oleate + 0.0001 omega-3-arachidonic acid + 0.2949 palmitate + 0.0686 palmitolate + 0.003 pentadecylic acid + 0.0001 physeteric acid + 0.1031 stearate + 0.0001 stearidonic acid + 0.0002 tricosanoic acid + 0.0001 tridecylic acid + 0.0001 ximenic acid | extracellular | - | - | -
HMR 0240 | (10Z)-heptadecenoic acid [extracellular] => (10Z)-heptadecenoic acid [cytosol] | several | - | rbp7a or slc27a1a or fabp10a or ENSSLDG00000004584 or fabp2 or ENSSLDG00000006009 or ENSSLDG00000007974 or fabp3 or LOC111646172 or slc27a4 or LOC111673486 or fabp4a or LOC111652712 or LOC111665517 or LOC111649467 or fabp4b or LOC111648141 or ENSSLDG00000017594 or LOC111648077 or cd36 or fabp7a or LOC111645169 or fabp6 or rbp5 | -
HMR 0243 | (10Z)-heptadecenoic acid [cytosol] + ATP [cytosol] + H2O [cytosol] => (10Z)-heptadecenoic acid [extracellular] + ADP [cytosol] + H+ [cytosol] + Pi [cytosol] | several | - | LOC111659723 or ENSSLDG00000002888 or ENSSLDG00000008352 or LOC111665601 | -
HMR 0428 | (11Z,14Z)-eicosadienoic acid [extracellular] => (11Z,14Z)-eicosadienoic acid [cytosol] | several | - | rbp7a or slc27a1a or fabp10a or ENSSLDG00000004584 or fabp2 or ENSSLDG00000006009 or ENSSLDG00000007974 or fabp3 or LOC111646172 or slc27a4 or LOC111673486 or fabp4a or LOC111652712 or LOC111665517 or LOC111649467 or fabp4b or LOC111648141 or ENSSLDG00000017594 or LOC111648077 or cd36 or fabp7a or LOC111645169 or fabp6 or rbp5 | -
HMR 0431 | (11Z,14Z)-eicosadienoic acid [cytosol] + ATP [cytosol] + H2O [cytosol] => (11Z,14Z)-eicosadienoic acid [extracellular] + ADP [cytosol] + H+ [cytosol] + Pi [cytosol] | several | - | LOC111659723 or ENSSLDG00000002888 or ENSSLDG00000008352 or LOC111665601 | -
HMR 0380 | (11Z,14Z,17Z)-eicosatrienoic acid [extracellular] => (11Z,14Z,17Z)-eicosatrienoic acid [cytosol] | several | - | rbp7a or slc27a1a or fabp10a or ENSSLDG00000004584 or fabp2 or ENSSLDG00000006009 or ENSSLDG00000007974 or fabp3 or LOC111646172 or slc27a4 or LOC111673486 or fabp4a or LOC111652712 or LOC111665517 or LOC111649467 or fabp4b or LOC111648141 or ENSSLDG00000017594 or LOC111648077 or cd36 or fabp7a or LOC111645169 or fabp6 or rbp5 | -
HMR 0383 | (11Z,14Z,17Z)-eicosatrienoic acid [cytosol] + ATP [cytosol] + H2O [cytosol] => (11Z,14Z,17Z)-eicosatrienoic acid [extracellular] + ADP [cytosol] + H+ [cytosol] + Pi [cytosol] | several | - | LOC111659723 or ENSSLDG00000002888 or ENSSLDG00000008352 or LOC111665601 | -
HMR 0288 | (13Z)-eicosenoic acid [extracellular] => (13Z)-eicosenoic acid [cytosol] | several | - | rbp7a or slc27a1a or fabp10a or ENSSLDG00000004584 or fabp2 or ENSSLDG00000006009 or ENSSLDG00000007974 or fabp3 or LOC111646172 or slc27a4 or LOC111673486 or fabp4a or LOC111652712 or LOC111665517 or LOC111649467 or fabp4b or LOC111648141 or ENSSLDG00000017594 or LOC111648077 or cd36 or fabp7a or LOC111645169 or fabp6 or rbp5 | -
HMR 0291 | (13Z)-eicosenoic acid [cytosol] + ATP [cytosol] + H2O [cytosol] => (13Z)-eicosenoic acid [extracellular] + ADP [cytosol] + H+ [cytosol] + Pi [cytosol] | several | - | LOC111659723 or ENSSLDG00000002888 or ENSSLDG00000008352 or LOC111665601 | -
HMR 0254 | (13Z)-octadecenoic acid [extracellular] => (13Z)-octadecenoic acid [cytosol] | several | - | rbp7a or slc27a1a or fabp10a or ENSSLDG00000004584 or fabp2 or ENSSLDG00000006009 or ENSSLDG00000007974 or fabp3 or LOC111646172 or slc27a4 or LOC111673486 or fabp4a or LOC111652712 or LOC111665517 or LOC111649467 or fabp4b or LOC111648141 or ENSSLDG00000017594 or LOC111648077 or cd36 or fabp7a or LOC111645169 or fabp6 or rbp5 | -
HMR 0257 | (13Z)-octadecenoic acid [cytosol] + ATP [cytosol] + H2O [cytosol] => (13Z)-octadecenoic acid [extracellular] + ADP [cytosol] + H+ [cytosol] + Pi [cytosol] | several | - | LOC111659723 or ENSSLDG00000002888 or ENSSLDG00000008352 or LOC111665601 | -
HMR 0432 | (13Z,16Z)-docosadienoic acid [extracellular] => (13Z,16Z)-docosadienoic acid [cytosol] | several | - | rbp7a or slc27a1a or fabp10a or ENSSLDG00000004584 or fabp2 or ENSSLDG00000006009 or ENSSLDG00000007974 or fabp3 or LOC111646172 or slc27a4 or LOC111673486 or fabp4a or LOC111652712 or LOC111665517 or LOC111649467 or fabp4b or LOC111648141 or ENSSLDG00000017594 or LOC111648077 or cd36 or fabp7a or LOC111645169 or fabp6 or rbp5 | -
HMR 0435 | (13Z,16Z)-docosadienoic acid [cytosol] + ATP [cytosol] + H2O [cytosol] => (13Z,16Z)-docosadienoic acid [extracellular] + ADP [cytosol] + H+ [cytosol] + Pi [cytosol] | several | - | LOC111659723 or ENSSLDG00000002888 or ENSSLDG00000008352 or LOC111665601 | -
HMR_0424 | (4Z,7Z,10Z,13Z,16Z)-DPA [extracellular] => (4Z,7Z,10Z,13Z,16Z)-DPA [cytosol] | several | - | rbp7a or slc27a1a or fabp10a or ENSSLDG00000004584 or fabp2 or ENSSLDG00000006009 or ENSSLDG00000007974 or fabp3 or LOC111646172 or slc27a4 or LOC111673486 or fabp4a or LOC111652712 or LOC111665517 or LOC111649467 or fabp4b or LOC111648141 or ENSSLDG00000017594 or LOC111648077 or cd36 or fabp7a or LOC111645169 or fabp6 or rbp5 | -
HMR 0427 | (4Z,7Z,10Z,13Z,16Z)-DPA [cytosol] + ATP [cytosol] + H2O [cytosol] => (4Z,7Z,10Z,13Z,16Z)-DPA [extracellular] + ADP [cytosol] + H+ [cytosol] + Pi [cytosol] | several | - | LOC111659723 or ENSSLDG00000002888 or ENSSLDG00000008352 or LOC111665601 | -
HMR_0274 | (6Z,9Z)-octadecadienoic acid [extracellular] => (6Z,9Z)-octadecadienoic acid [cytosol] | several | - | rbp7a or slc27a1a or fabp10a or ENSSLDG00000004584 or fabp2 or ENSSLDG00000006009 or ENSSLDG00000007974 or fabp3 or LOC111646172 or slc27a4 or LOC111673486 or fabp4a or LOC111652712 or LOC111665517 or LOC111649467 or fabp4b or LOC111648141 or ENSSLDG00000017594 or LOC111648077 or cd36 or fabp7a or LOC111645169 or fabp6 or rbp5 | -
HMR 0277 | (6Z,9Z)-octadecadienoic acid [cytosol] + ATP [cytosol] + H2O [cytosol] => (6Z,9Z)-octadecadienoic acid [extracellular] + ADP [cytosol] + H+ [cytosol] + Pi [cytosol] | several | - | LOC111659723 or ENSSLDG00000002888 or ENSSLDG00000008352 or LOC111665601 | -
HMR_0420 | (6Z,9Z,12Z,15Z,18Z)-TPA [extracellular] => (6Z,9Z,12Z,15Z,18Z)-TPA [cytosol] | several | - | rbp7a or slc27a1a or fabp10a or ENSSLDG00000004584 or fabp2 or ENSSLDG00000006009 or ENSSLDG00000007974 or fabp3 or LOC111646172 or slc27a4 or LOC111673486 or fabp4a or LOC111652712 or LOC111665517 or LOC111649467 or fabp4b or LOC111648141 or ENSSLDG00000017594 or LOC111648077 or cd36 or fabp7a or LOC111645169 or fabp6 or rbp5 | -
HMR 0423 | (6Z,9Z,12Z,15Z,18Z)-TPA [cytosol] + ATP [cytosol] + H2O [cytosol] => (6Z,9Z,12Z,15Z,18Z)-TPA [extracellular] + ADP [cytosol] + H+ [cytosol] + Pi [cytosol] | several | - | LOC111659723 or ENSSLDG00000002888 or ENSSLDG00000008352 or LOC111665601 | -
HMR_0372 | (6Z,9Z,12Z,15Z,18Z,21Z)-THA [extracellular] => (6Z,9Z,12Z,15Z,18Z,21Z)-THA [cytosol] | several | - | rbp7a or slc27a1a or fabp10a or ENSSLDG00000004584 or fabp2 or ENSSLDG00000006009 or ENSSLDG00000007974 or fabp3 or LOC111646172 or slc27a4 or LOC111673486 or fabp4a or LOC111652712 or LOC111665517 or LOC111649467 or fabp4b or LOC111648141 or ENSSLDG00000017594 or LOC111648077 or cd36 or fabp7a or LOC111645169 or fabp6 or rbp5 | -
HMR 0375 | (6Z,9Z,12Z,15Z,18Z,21Z)-THA [cytosol] + ATP [cytosol] + H2O [cytosol] => (6Z,9Z,12Z,15Z,18Z,21Z)-THA [extracellular] + ADP [cytosol] + H+ [cytosol] + Pi [cytosol] | several | - | LOC111659723 or ENSSLDG00000002888 or ENSSLDG00000008352 or LOC111665601 | -
HMR 0270 | (7Z)-octadecenoic acid [extracellular] => (7Z)-octadecenoic acid [cytosol] | several | - | rbp7a or slc27a1a or fabp10a or ENSSLDG00000004584 or fabp2 or ENSSLDG00000006009 or ENSSLDG00000007974 or fabp3 or LOC111646172 or slc27a4 or LOC111673486 or fabp4a or LOC111652712 or LOC111665517 or LOC111649467 or fabp4b or LOC111648141 or ENSSLDG00000017594 or LOC111648077 or cd36 or fabp7a or LOC111645169 or fabp6 or rbp5 | -
HMR 0273 | (7Z)-octadecenoic acid [cytosol] + ATP [cytosol] + H2O [cytosol] => (7Z)-octadecenoic acid [extracellular] + ADP [cytosol] + H+ [cytosol] + Pi [cytosol] | several | - | LOC111659723 or ENSSLDG00000002888 or ENSSLDG00000008352 or LOC111665601 | -
HMR 0203 | (7Z)-tetradecenoic acid [extracellular] => (7Z)-tetradecenoic acid [cytosol] | several | - | rbp7a or slc27a1a or fabp10a or ENSSLDG00000004584 or fabp2 or ENSSLDG00000006009 or ENSSLDG00000007974 or fabp3 or LOC111646172 or slc27a4 or LOC111673486 or fabp4a or LOC111652712 or LOC111665517 or LOC111649467 or fabp4b or LOC111648141 or ENSSLDG00000017594 or LOC111648077 or cd36 or fabp7a or LOC111645169 or fabp6 or rbp5 | -
HMR 0207 | (7Z)-tetradecenoic acid [cytosol] + ATP [cytosol] + H2O [cytosol] => (7Z)-tetradecenoic acid [extracellular] + ADP [cytosol] + H+ [cytosol] + Pi [cytosol] | several | - | LOC111659723 or ENSSLDG00000002888 or ENSSLDG00000008352 or LOC111665601 | -
HMR_0199 | (9E)-tetradecenoic acid [extracellular] => (9E)-tetradecenoic acid [cytosol] | several | - | rbp7a or slc27a1a or fabp10a or ENSSLDG00000004584 or fabp2 or ENSSLDG00000006009 or ENSSLDG00000007974 or fabp3 or LOC111646172 or slc27a4 or LOC111673486 or fabp4a or LOC111652712 or LOC111665517 or LOC111649467 or fabp4b or LOC111648141 or ENSSLDG00000017594 or LOC111648077 or cd36 or fabp7a or LOC111645169 or fabp6 or rbp5 | -
HMR_0202 | (9E)-tetradecenoic acid [cytosol] + ATP [cytosol] + H2O [cytosol] => (9E)-tetradecenoic acid [extracellular] + ADP [cytosol] + H+ [cytosol] + Pi [cytosol] | several | - | LOC111659723 or ENSSLDG00000002888 or ENSSLDG00000008352 or LOC111665601 | -
HMR_0416 | (9Z,12Z,15Z,18Z)-TTA [extracellular] => (9Z,12Z,15Z,18Z)-TTA [cytosol] | several | - | rbp7a or slc27a1a or fabp10a or ENSSLDG00000004584 or fabp2 or ENSSLDG00000006009 or ENSSLDG00000007974 or fabp3 or LOC111646172 or slc27a4 or LOC111673486 or fabp4a or LOC111652712 or LOC111665517 or LOC111649467 or fabp4b or LOC111648141 or ENSSLDG00000017594 or LOC111648077 or cd36 or fabp7a or LOC111645169 or fabp6 or rbp5 | -
HMR 0419 | (9Z,12Z,15Z,18Z)-TTA [cytosol] + ATP [cytosol] + H2O [cytosol] => (9Z,12Z,15Z,18Z)-TTA [extracellular] + ADP [cytosol] + H+ [cytosol] + Pi [cytosol] | several | - | LOC111659723 or ENSSLDG00000002888 or ENSSLDG00000008352 or LOC111665601 | -
HMR_0368 | (9Z,12Z,15Z,18Z,21Z)-TPA [extracellular] => (9Z,12Z,15Z,18Z,21Z)-TPA [cytosol] | several | - | rbp7a or slc27a1a or fabp10a or ENSSLDG00000004584 or fabp2 or ENSSLDG00000006009 or ENSSLDG00000007974 or fabp3 or LOC111646172 or slc27a4 or LOC111673486 or fabp4a or LOC111652712 or LOC111665517 or LOC111649467 or fabp4b or LOC111648141 or ENSSLDG00000017594 or LOC111648077 or cd36 or fabp7a or LOC111645169 or fabp6 or rbp5 | -
HMR 0371 | (9Z,12Z,15Z,18Z,21Z)-TPA [cytosol] + ATP [cytosol] + H2O [cytosol] => (9Z,12Z,15Z,18Z,21Z)-TPA [extracellular] + ADP [cytosol] + H+ [cytosol] + Pi [cytosol] | several | - | LOC111659723 or ENSSLDG00000002888 or ENSSLDG00000008352 or LOC111665601 | -
HMR 0388 | 10,13,16,19-docosatetraenoic acid [extracellular] => 10,13,16,19-docosatetraenoic acid [cytosol] | several | - | rbp7a or slc27a1a or fabp10a or ENSSLDG00000004584 or fabp2 or ENSSLDG00000006009 or ENSSLDG00000007974 or fabp3 or LOC111646172 or slc27a4 or LOC111673486 or fabp4a or LOC111652712 or LOC111665517 or LOC111649467 or fabp4b or LOC111648141 or ENSSLDG00000017594 or LOC111648077 or cd36 or fabp7a or LOC111645169 or fabp6 or rbp5 | -
HMR 0391 | 10,13,16,19-docosatetraenoic acid [cytosol] + ATP [cytosol] + H2O [cytosol] => 10,13,16,19-docosatetraenoic acid [extracellular] + ADP [cytosol] + H+ [cytosol] + Pi [cytosol] | several | - | LOC111659723 or ENSSLDG00000002888 or ENSSLDG00000008352 or LOC111665601 | -
HMR 0436 | 10,13,16-docosatriynoic acid [extracellular] => 10,13,16-docosatriynoic acid [cytosol] | several | - | rbp7a or slc27a1a or fabp10a or ENSSLDG00000004584 or fabp2 or ENSSLDG00000006009 or ENSSLDG00000007974 or fabp3 or LOC111646172 or slc27a4 or LOC111673486 or fabp4a or LOC111652712 or LOC111665517 or LOC111649467 or fabp4b or LOC111648141 or ENSSLDG00000017594 or LOC111648077 or cd36 or fabp7a or LOC111645169 or fabp6 or rbp5 | -
HMR 0439 | 10,13,16-docosatriynoic acid [cytosol] + ATP [cytosol] + H2O [cytosol] => 10,13,16-docosatriynoic acid [extracellular] + ADP [cytosol] + H+ [cytosol] + Pi [cytosol] | several | - | LOC111659723 or ENSSLDG00000002888 or ENSSLDG00000008352 or LOC111665601 | -
HMR 0392 | 12,15,18,21-tetracosatetraenoic acid [extracellular] => 12,15,18,21-tetracosatetraenoic acid [cytosol] | several | - | rbp7a or slc27a1a or fabp10a or ENSSLDG00000004584 or fabp2 or ENSSLDG00000006009 or ENSSLDG00000007974 or fabp3 or LOC111646172 or slc27a4 or LOC111673486 or fabp4a or LOC111652712 or LOC111665517 or LOC111649467 or fabp4b or LOC111648141 or ENSSLDG00000017594 or LOC111648077 or cd36 or fabp7a or LOC111645169 or fabp6 or rbp5 | -